Biotin biosynthesis in Monosporascus ibericus

Class: Cofactor biosynthesis. Proteins placed by automatic annotation (unreviewed entries).

Other members. Genes: DL764_000161 (A0A4Q4TUH7)
